A KEGG organism pathway
Organism: Niveibacterium microcysteis (Prokaryotes > Bacteria > Betaproteobacteria > Niveibacterium)
Derived from the reference map by orthology, which does not show that the pathway is active here.

Reactions
L-Alanine <=> D-Alanine (R00401, EC 5.1.1.1). Catalysed by alanine racemase: alr (JY500_06140).
D-Alanine => D-Alanyl-D-alanine. ATP + 2 D-Alanine <=> ADP + Orthophosphate + D-Alanyl-D-alanine (R01150, EC 6.3.2.4). Catalysed by D-alanine-D-alanine ligase: JY500_16705.
D-Glutamine => D-Glutamate. D-Glutamine + H2O <=> D-Glutamate + Ammonia (R01579, EC 3.5.1.2). Catalysed by glutaminase: glsA (JY500_18845).
D-Glutamate => UDP-N-acetylmuramoyl-L-alanyl-D-glutamate. ATP + UDP-N-acetylmuramoyl-L-alanine + D-Glutamate <=> ADP + Orthophosphate + UDP-N-acetylmuramoyl-L-alanyl-D-glutamate (R02783, EC 6.3.2.9). Catalysed by UDP-N-acetylmuramoylalanine--D-glutamate ligase: murD (JY500_16725).
L-Glutamate <=> D-Glutamate (R00260, EC 5.1.1.3). Catalysed by glutamate racemase: JY500_07095.
D-Phenylalanine => Phenylpyruvate. D-Phenylalanine + H2O + Quinone <=> Phenylpyruvate + Ammonia + Hydroquinone (R01374, EC 1.4.5.1). Catalysed by D-amino-acid dehydrogenase: JY500_01115, JY500_05910.
LL-2,6-Diaminoheptanedioate <=> meso-2,6-Diaminoheptanedioate (R02735, EC 5.1.1.7). Catalysed by diaminopimelate epimerase: dapF (JY500_01600).
meso-2,6-Diaminoheptanedioate => L-Lysine. meso-2,6-Diaminoheptanedioate <=> L-Lysine + CO2 (R00451, EC 4.1.1.20). Catalysed by diaminopimelate decarboxylase: JY500_05780, lysA (JY500_07120).

Name of this pathway: D-Amino acid metabolism - Niveibacterium microcysteis
KEGG pathway niv00470
Class: Metabolism > Metabolism of other amino acids
